Organism: Clunio marinus. Proteins placed by automatic annotation (unreviewed entries).

Sub-pathway: (S)-3-hydroxy-3-methylglutaryl-CoA from 3-isovaleryl-CoA
Step 1 of 3: isovaleryl-CoA dehydrogenase (EC 1.3.8.4); short-chain acyl-CoA dehydrogenase (EC 1.3.8.1). Genes: CLUMA_CG003991 (A0A1J1HS93)
  3-methylbutanoyl-CoA + oxidized [electron-transfer flavoprotein] + H(+) = 3-methylbut-2-enoyl-CoA + reduced [electron-transfer flavoprotein] [RHEA:12276]
  butanoyl-CoA + oxidized [electron-transfer flavoprotein] + H(+) = (2E)-butenoyl-CoA + reduced [electron-transfer flavoprotein] [RHEA:24004]
  hexanoyl-CoA + oxidized [electron-transfer flavoprotein] + H(+) = (2E)-hexenoyl-CoA + reduced [electron-transfer flavoprotein] [RHEA:43464]
  pentanoyl-CoA + oxidized [electron-transfer flavoprotein] + H(+) = (2E)-pentenoyl-CoA + reduced [electron-transfer flavoprotein] [RHEA:43456]
Step 2 of 3: methylcrotonoyl-CoA carboxylase (EC 6.4.1.4). Genes: CLUMA_CG003626 (A0A1J1HTT3)
  3-methylbut-2-enoyl-CoA + hydrogencarbonate + ATP = 3-methyl-(2E)-glutaconyl-CoA + ADP + phosphate + H(+) [RHEA:13589]

Pathway: L-leucine degradation (amino-acid degradation) in Clunio marinus.
